# Phytohormone action > abscisic acid > conjugation and degradation

Organism: Oropetium thomaeum
Source: MapMan bin assignment (PLAZA 5.0)

Phytohormone action > abscisic acid > conjugation and degradation > abscisic acid hydroxylase (2):
Ot_Chr1_g19321, Ot_Chr9_g20408

Identifier: 11.1.3
Parent bin: Phytohormone action > abscisic acid
Child terms with annotated genes: Phytohormone action > abscisic acid > conjugation and degradation > abscisic acid hydroxylase (2)
